A KEGG organism pathway
Organism: Bacillus albus (Prokaryotes > Bacteria > Bacilli > Bacillus)
Derived from the reference map by orthology, which does not show that the pathway is active here.

[Reaction sequence 1]
1. D-Glucose 6-phosphate => 3-Dehydro-D-glucose 6-phosphate. D-Glucose 6-phosphate + NAD+ <=> 3-Dehydro-D-glucose 6-phosphate + NADH + H+ (R10519, EC 1.1.1.361). Catalysed by glucose-6-phosphate 3-dehydrogenase: QRY64_18565.
2. 3-Dehydro-D-glucose 6-phosphate => Kanosamine 6-phosphate. Kanosamine 6-phosphate + 2-Oxoglutarate <=> 3-Dehydro-D-glucose 6-phosphate + L-Glutamate (R10698, EC 2.6.1.104). Catalysed by 3-dehydro-glucose-6-phosphate---glutamate transaminase: QRY64_18575.
3. Kanosamine 6-phosphate => Kanosamine. Kanosamine 6-phosphate + H2O <=> Kanosamine + Orthophosphate (R10547, EC 3.1.3.92). Catalysed by kanosamine-6-phosphate phosphatase: QRY64_18570.

[Further reactions]
* Anthraniloyl-CoA => 2-Methylquinolin-4-ol. Anthraniloyl-CoA + 2 Malonyl-CoA <=> 2-Methylquinolin-4-ol + 3 CO2 + 3 CoA (R12049, EC 2.3.1.-). Catalysed by acyl carrier protein: acpP (QRY64_22135).

The pathway described above: Biosynthesis of various antibiotics - Bacillus albus
KEGG pathway balu00998
Class: Metabolism > Biosynthesis of other secondary metabolites

[Modules complete in this genome]
* Kanosamine biosynthesis, glucose-6P => kanosamine (M00877)
